Organism: Mariniphaga sediminis. Proteins placed by automatic annotation (unreviewed entries).

Other members. Genes: D1164_17650 (A0A399CVG1)

Pathway: hopanoid biosynthesis (secondary metabolite biosynthesis) in Mariniphaga sediminis.
